AGORA2 Anaerostipes caccae ERR2221232: Vitamin B12 metabolism
Organism: Anaerostipes caccae ERR2221232
25 reactions and 12 genes.

- ATP + Cobinamide + H+ ⇌ Adenosyl cobinamide + triphosphate(5-) in the cytosol. Cobinamide adenyltransferase (EC 2.5.1.17), encoded by ERR2221232.contigs.RAST.CDS.428. MetaNetX MNXR81868.
- Adenosyl cobinamide + ATP → Adenosyl cobinamide phosphate + ADP + H+ in the cytosol. Adenosyl cobinamide kinase (EC 2.7.1.156), encoded by ERR2221232.contigs.RAST.CDS.2240. MetaNetX MNXR81559.
- Adenosyl cobinamide phosphate + GTP + H+ → Adenosine-GDP-cobinamide + Diphosphate in the cytosol. Adenosyl cobinamide phosphate guanyltransferase (EC 2.7.1.156), encoded by ERR2221232.contigs.RAST.CDS.2240. MetaNetX MNXR356.
- Adenosine-GDP-cobinamide + N1-(alpha-D-ribosyl)-5,6-dimethylbenzimidazole → Adenosylcobalamin + GMP + H+ in the cytosol. Adenosylcobalamin 5-phosphate synthase (EC 3.1.3.73), encoded by ERR2221232.contigs.RAST.CDS.2241. MetaNetX MNXR81563.
- Adenosyl cobinamide + GTP → Adenosyl cobinamide phosphate + GDP + H+ in the cytosol. Adenosyl cobinamide kinase (GTP) (EC 2.7.1.156), encoded by ERR2221232.contigs.RAST.CDS.2240. MetaNetX MNXR85460.
- cobalt-precorrin 8 ⇌ Cobyrinate in the cytosol. precorrin-8X methylmutase (EC 5.4.1.2), encoded by ERR2221232.contigs.RAST.CDS.2247. MetaNetX MNXR82041.
- 2 S-Adenosyl-L-methionine + Coproporphyrinogen III → 2 CO2 + 2 5-Deoxyadenosine + 2 L-methionine + Protoporphyrinogen IX in the cytosol. Oxygen Independent coproporphyrinogen-III oxidase (EC 1.3.99.22), no gene assigned. MetaNetX MNXR1273.
- ATP + Cob(I)yrinate a,c diamide + H+ → Adenosyl cobyrinate diamide + triphosphate(5-) in the cytosol. cob(I)yrinic acid a,c-diamide adenosyltransferase (EC 2.5.1.17), encoded by ERR2221232.contigs.RAST.CDS.428. MetaNetX MNXR82082.
- Adenosyl cobyrinate diamide + 4 ATP + 4 L-glutamine + 4 H2O → adenosyl-cobyric acid + 4 ADP + 4 L-glutamate + 4 H+ + 4 phosphate in the cytosol. adenosylcobyric acid synthase (glutamine-hydrolysing) (EC 6.3.5.10), encoded by ERR2221232.contigs.RAST.CDS.2246. MetaNetX MNXR81554.
- adenosyl-cobyric acid + 1-Aminopropan-2-ol + ATP → Adenosyl cobinamide + ADP + H+ + phosphate in the cytosol. adenosylcobinamide-phosphate synthase (EC 6.3.1.10), encoded by ERR2221232.contigs.RAST.CDS.2244. MetaNetX MNXR81553.
- adenosyl-cobyric acid + D-1-Aminopropan-2-ol O-phosphate + ATP → Adenosyl cobinamide phosphate + ADP + H+ + phosphate in the cytosol. adenosylcobinamide-phosphate synthase (EC 6.3.1.10), encoded by ERR2221232.contigs.RAST.CDS.2244. MetaNetX MNXR469.
- S-Adenosyl-L-methionine + Precorrin 3B → S-Adenosyl-L-homocysteine + 3 H+ + Precorrin 4 in the cytosol. precorrin-3B C17-methyltransferase (EC 2.1.1.131), encoded by ERR2221232.contigs.RAST.CDS.2236. MetaNetX MNXR4114.
- S-Adenosyl-L-methionine + Precorrin 1 ⇌ S-Adenosyl-L-homocysteine + dihydrosirohydrochlorin in the cytosol. S adenosyl L methionine precorrin 1 C methyltransferase, encoded by ERR2221232.contigs.RAST.CDS.2268. MetaNetX MNXR6043.
- S-Adenosyl-L-methionine + Uroporphyrinogen III ⇌ S-Adenosyl-L-homocysteine + H+ + Precorrin 1 in the cytosol. S adenosyl L methionine uroporphyrinogen III C methyltransferase, encoded by ERR2221232.contigs.RAST.CDS.2268. MetaNetX MNXR5475.
- S-Adenosyl-L-methionine + dihydrosirohydrochlorin → S-Adenosyl-L-homocysteine + H+ + Precorrin 3 A in the cytosol. precorrin-2 C20-methyltransferase (EC 2.1.1.130), encoded by ERR2221232.contigs.RAST.CDS.2233. MetaNetX MNXR4115.
- dihydrosirohydrochlorin + NAD+ → H+ + NADH + sirohydrochlorin in the cytosol. sirohydrochlorin dehydrogenase (NAD) (EC 1.3.1.76, 2.1.1.107), no gene assigned. MetaNetX MNXR69898.
- Co2+ + sirohydrochlorin → cobalt-precorrin 2 + H+ in the cytosol. sirohydrochlorin cobaltochelatase, irreversible (EC 4.99.1.3), encoded by ERR2221232.contigs.RAST.CDS.2263. MetaNetX MNXR85382.
- S-Adenosyl-L-methionine + cobalt-precorrin 2 → S-Adenosyl-L-homocysteine + cobalt-precorrin 3 + H+ in the cytosol. precorrin-2 C20-methyltransferase (EC 2.1.1.130), encoded by ERR2221232.contigs.RAST.CDS.2233. MetaNetX MNXR82029.
- S-Adenosyl-L-methionine + cobalt-precorrin 3 → S-Adenosyl-L-homocysteine + cobalt-precorrin 4 in the cytosol. precorrin-3B C17-methyltransferase (EC 2.1.1.131), encoded by ERR2221232.contigs.RAST.CDS.2236. MetaNetX MNXR68567.
- S-Adenosyl-L-methionine + cobalt-precorrin 4 → S-Adenosyl-L-homocysteine + cobalt-precorrin 5 + H+ in the cytosol. precorrin-4 C11-methyltransferase (EC 2.1.1.133), encoded by ERR2221232.contigs.RAST.CDS.2234. MetaNetX MNXR68568.
- Fe2+ + sirohydrochlorin → 3 H+ + Siroheme in the cytosol. sirohydrochlorin ferrochelatase (EC 2.1.1.107, 1.3.1.76, 4.99.1.4), encoded by ERR2221232.contigs.RAST.CDS.2263. MetaNetX MNXR69900.
- S-Adenosyl-L-methionine + Precorrin 4 → S-Adenosyl-L-homocysteine + H+ + Precorrin 5 in the cytosol. precorrin-4 C11-methyltransferase (EC 2.1.1.133), encoded by ERR2221232.contigs.RAST.CDS.2234. MetaNetX MNXR4113.
- H+ + Precorrin 8 → Hydrogenobyrinate in the cytosol. precorrin-8X methylmutase (EC 5.4.1.2), encoded by ERR2221232.contigs.RAST.CDS.2247. MetaNetX MNXR83577.
- N1-(5-Phospho-alpha-D-ribosyl)-5,6-dimethylbenzimidazole + H2O → phosphate + N1-(alpha-D-ribosyl)-5,6-dimethylbenzimidazole in the cytosol. alpha-ribazole 5-phosphate phosphatase (EC 3.1.3.-), no gene assigned. MetaNetX MNXR4671.
- H+ + L-Threonine O-3-phosphate → D-1-Aminopropan-2-ol O-phosphate + CO2 in the cytosol. threonine-phosphate decarboxylase (EC 4.1.1.81), encoded by ERR2221232.contigs.RAST.CDS.2245. MetaNetX MNXR5061.

Genes: ERR2221232.contigs.RAST.CDS.2240, ERR2221232.contigs.RAST.CDS.2244, ERR2221232.contigs.RAST.CDS.2246, ERR2221232.contigs.RAST.CDS.2241, ERR2221232.contigs.RAST.CDS.428, ERR2221232.contigs.RAST.CDS.2233, ERR2221232.contigs.RAST.CDS.2236, ERR2221232.contigs.RAST.CDS.2234, ERR2221232.contigs.RAST.CDS.2247, ERR2221232.contigs.RAST.CDS.2268, ERR2221232.contigs.RAST.CDS.2263, ERR2221232.contigs.RAST.CDS.2245